EMBL GEMs Arenitalea lutea P7 3 5: Oxidative Phosphorylation
Organism: Arenitalea lutea P7 3 5
11 reactions and 13 genes.
The model file names no subsystems; reactions are grouped by the subsystem or pathway that their identifiers have in BiGG, VMH, KEGG or MetaCyc, so a group may be only a fragment of its pathway.

1. Cytochrome c oxidase, synechocystis (2 protons) (CYO1bpp_syn)
   4 H+ [cytosol] + 0.5 O2 [periplasm] + 2 Ferrocytochrome c6 [periplasm] -> 2 H+ [periplasm] + H2O [periplasm] + 2 Ferricytochrome c6 [periplasm]
   Genes: WP_019386679.1 and WP_019386680.1 and WP_019387639.1

2. Glucose dehydrogenase (ubiquinone-8 as acceptor) (periplasm) (GLCDpp)
   Ubiquinone-8 [cytosol] + D-Glucose [periplasm] + H2O [periplasm] -> Ubiquinol-8 [cytosol] + D-Gluconate [periplasm] + H+ [periplasm]
   Genes: WP_019386377.1

3. NADH dehydrogenase (menaquinone-8 & 0 protons) (NADH10)
   H+ + Menaquinone 8 + NADH -> Menaquinol 8 + NAD+  (cytosol)
   Genes: WP_019387174.1

4. NADH dehydrogenase (ubiquinone-8 ) (NADH5)
   H+ + NADH + Ubiquinone-8 -> NAD+ + Ubiquinol-8  (cytosol)
   Genes: WP_019387174.1

5. NADPH Quinone Reductase (Ubiquinone-8) (NADPHQR2)
   H+ + NADPH + Ubiquinone-8 -> NADP+ + Ubiquinol-8  (cytosol)
   Genes: WP_019387810.1

6. NADPH Quinone Reductase (Menaquinone-8) (NADPHQR3)
   H+ + Menaquinone 8 + NADPH -> Menaquinol 8 + NADP+  (cytosol)
   Genes: WP_019387810.1

7. Nitrite Reductase (NADH) (NTRIR2x), EC 1.7.1.4
   5 H+ + 3 NADH + Nitrite -> 2 H2O + 3 NAD+ + Ammonium  (cytosol)
   Genes: WP_019386524.1 and WP_019386525.1

8. Thioredoxin reductase (NADPH) (TRDR), EC 1.8.1.9
   H+ + NADPH + Oxidized thioredoxin -> NADP+ + Reduced thioredoxin  (cytosol)
   Genes: WP_019386694.1 or WP_019387749.1 or WP_019388090.1 or WP_019388478.1 or (WP_019386096.1 and WP_019388478.1) or (WP_019388090.1 and WP_019388478.1)

9. NADH dehydrogenase (demethylmenaquinone-8 & 0 protons) (NADH9)
   2-Demethylmenaquinone 8 + H+ + NADH -> 2-Demethylmenaquinol 8 + NAD+  (cytosol)
   Genes: WP_019387174.1

10. Trimethylamine N-oxide reductase (demethylmenaquinol 8) (TMAOR2e)
   2-Demethylmenaquinol 8 [cytosol] + H+ [extracellular space] + Trimethylamine N-oxide [extracellular space] -> 2-Demethylmenaquinone 8 [cytosol] + H2O [extracellular space] + Trimethylamine [extracellular space]

11. NADPH Quinone Reductase (2-Demethylmenaquinone-8) (NADPHQR4)
   2-Demethylmenaquinone 8 + H+ + NADPH -> 2-Demethylmenaquinol 8 + NADP+  (cytosol)
   Genes: WP_019387810.1